L-arginine degradation via AST pathway in Tamilnaduibacter salinus

Class: Amino-acid degradation. Proteins placed by automatic annotation (unreviewed entries).

Sub-pathway: L-glutamate and succinate from L-arginine
Step 2 of 5: N-succinylarginine dihydrolase (EC 3.5.3.23). Genes: astB (CF392_04785, A0A2A2I5E9)
  N(2)-succinyl-L-arginine + 2 H2O + 2 H(+) = N(2)-succinyl-L-ornithine + 2 NH4(+) + CO2 [RHEA:19533]
Step 4 of 5: succinylglutamate-semialdehyde dehydrogenase (EC 1.2.1.71). Genes: astD (CF392_04780, A0A2A2I5V7)
  N-succinyl-L-glutamate 5-semialdehyde + NAD(+) + H2O = N-succinyl-L-glutamate + NADH + 2 H(+) [RHEA:10812]
Step 5 of 5: succinylglutamate desuccinylase (EC 3.5.1.96). Genes: astE (CF392_04810, A0A2A2I3D7)
  N-succinyl-L-glutamate + H2O = L-glutamate + succinate [RHEA:15169]
